# Cell cycle organisation > mitosis and meiosis > meiotic recombination > meiotic crossover > class II interference-insensitive crossover pathway > Holliday junction resolvase (GEN1)

Organism: Vanilla planifolia
Source: MapMan bin assignment (PLAZA 5.0)

Genes assigned to this bin (1):
- HPP92_004956

Identifier: 13.3.5.5.2.3
Parent bin: Cell cycle organisation > mitosis and meiosis > meiotic recombination > meiotic crossover > class II interference-insensitive crossover pathway
